Glycerophospholipid metabolism in Helicobacter magdeburgensis

Class: Membrane lipid metabolism. Proteins placed by automatic annotation (unreviewed entries).

Member: glycerol-3-phosphate dehydrogenase [NAD(P)(+)] (EC 1.1.1.94); glycerol-3-phosphate dehydrogenase (NAD(+)) (EC 1.1.1.8). Genes: gpsA (LS74_006070, A0A4U8SZM3)
  sn-glycerol 3-phosphate + NAD(+) = dihydroxyacetone phosphate + NADH + H(+) [RHEA:11092]
  sn-glycerol 3-phosphate + NADP(+) = dihydroxyacetone phosphate + NADPH + H(+) [RHEA:11096]
